A KEGG organism pathway
Organism: Methylocella silvestris (Prokaryotes > Bacteria > Alphaproteobacteria > Methylocella)
Genes are placed on KEGG's reference pathway by orthology. The organism may not use every step.

[Reactions]
alpha-Aminopropiononitrile => Alanine. alpha-Aminopropiononitrile + 2 H2O <=> Alanine + Ammonia (R03542, EC 3.5.5.1). Catalysed by nitrilase: Msil_1992.
gamma-Amino-gamma-cyanobutanoate => Glutamate. gamma-Amino-gamma-cyanobutanoate + 2 H2O <=> Glutamate + Ammonia (R01887, EC 3.5.5.1). Catalysed by nitrilase: Msil_1992.
L-Asparagine => L-Aspartate. L-Asparagine + H2O <=> L-Aspartate + Ammonia (R00485, EC 3.5.1.1). Catalysed by L-asparaginase: Msil_2981.
3-Cyano-L-alanine => gamma-Glutamyl-beta-cyanoalanine. 3-Cyano-L-alanine + L-Glutamate <=> gamma-Glutamyl-beta-cyanoalanine + H2O (R03970, EC 2.3.2.2). Catalysed by gamma-glutamyltranspeptidase / glutathione hydrolase: Msil_0016.
3-Aminopropiononitrile => gamma-Glutamyl-beta-aminopropiononitrile. 3-Aminopropiononitrile + L-Glutamate <=> gamma-Glutamyl-beta-aminopropiononitrile + H2O (R03971, EC 2.3.2.2). Catalysed by gamma-glutamyltranspeptidase / glutathione hydrolase: Msil_0016.
Dhurrin => (S)-4-Hydroxymandelonitrile. Dhurrin + H2O <=> (S)-4-Hydroxymandelonitrile + beta-D-Glucose (R10035, EC 3.2.1.21). Catalysed by beta-glucosidase: Msil_0408.
Glycine <=> L-Serine. 5,10-Methylenetetrahydrofolate + Glycine + H2O <=> Tetrahydrofolate + L-Serine (R00945, EC 2.1.2.1). Catalysed by glycine hydroxymethyltransferase: Msil_2110.
Prunasin => Mandelonitrile. Prunasin + H2O <=> Mandelonitrile + D-Glucose (R02558, EC 3.2.1.21). Catalysed by beta-glucosidase: Msil_0408.
Amygdalin => Prunasin. Prunasin + D-Glucose <=> Amygdalin + H2O (R02985, EC 3.2.1.21). Catalysed by beta-glucosidase: Msil_0408.
Lotaustralin => (2R)-2-Hydroxy-2-methylbutanenitrile. Lotaustralin + H2O <=> (2R)-2-Hydroxy-2-methylbutanenitrile + beta-D-Glucose (R10039, EC 3.2.1.21). Catalysed by beta-glucosidase: Msil_0408.
Linamarin => Acetone cyanohydrin. Linamarin + H2O <=> Acetone cyanohydrin + beta-D-Glucose (R10040, EC 3.2.1.21). Catalysed by beta-glucosidase: Msil_0408.

This pathway is Cyanoamino acid metabolism - Methylocella silvestris.
KEGG pathway msl00460
Class: Metabolism > Metabolism of other amino acids
